(R)-pantothenate biosynthesis in Hymenobacter luteus

Class: Cofactor biosynthesis. Proteins placed by automatic annotation (unreviewed entries).

Sub-pathway: (R)-pantoate from 3-methyl-2-oxobutanoate
Step 1 of 2: 3-methyl-2-oxobutanoate hydroxymethyltransferase (EC 2.1.2.11). Genes: panB (HNQ93_000257, A0A7W9WB94)
  (6R)-5,10-methylene-5,6,7,8-tetrahydrofolate + 3-methyl-2-oxobutanoate + H2O = 2-dehydropantoate + (6S)-5,6,7,8-tetrahydrofolate [RHEA:11824]

Sub-pathway: beta-alanine from L-aspartate
Step 1 of 1: aspartate 1-decarboxylase (EC 4.1.1.11). Genes: panD (HNQ93_003938, A0A7W9T3X0)
  L-aspartate + H(+) = beta-alanine + CO2 [RHEA:19497]

Sub-pathway: (R)-pantothenate from (R)-pantoate and beta-alanine
Step 1 of 1: pantoate--beta-alanine ligase (AMP-forming) (EC 6.3.2.1). Genes: panC (HNQ93_003939, A0A7W9T425)
  (R)-pantoate + beta-alanine + ATP = (R)-pantothenate + AMP + diphosphate + H(+) [RHEA:10912]
